DNA damage response (only ATM dependent)
Organism: Canis familiaris. WikiPathways WP710.
This pathway was inferred from Homo sapiens pathway WP710.gpml (WP710_r141135) with a 98.0% conversion rate.
Classified as: p53 signaling pathway; p53-dependent G1/S DNA damage checkpoint pathway

This is one of two pathways that deal with DNA damage. It has two central gene products (ATM and TP53) which are connected with the other DNA damage response pathway.
In this pathway there is only one source of DNA damage induction, since most DNA damage induction sources and their involvement are mentioned in the first DNA damage response pathway.
If it is not mentioned differently, the processes take place in the cell cytoplasm.
The purpose of this pathway is to report more gene products and cell condition changes through the DNA damage response pathway and at the same time keep them clearly arranged.

Proteins on this pathway have targeted assays available via the CPTAC Assay Portal

Interactions (the order is not curated; it follows the arrows of the diagram):
1. UV radiation --> DNA damage leads to RAC1:RAC2:RAC3 complex
2. UV radiation --> DNA damage leads to CDC42 (LOC403934)
3. RAC1:RAC2:RAC3 complex leads to MLKL
4. RAC1:RAC2:RAC3 complex leads to MAP3K1
5. MAP3K1 leads to MAP3K4:MAP3K7 complex
6. MAP3K4:MAP3K7 complex leads to MAPK8
7. MAPK8 inhibits IRS1
8. IRS1 leads to PI3K (PIK3R3 (LOC100856339), PIK3C2G, PIK3C3, PIK3R4, PIK3CA, PIK3CD, PIK3C2A, PIK3CG, PIK3R1, PIK3CB, PIK3R2, PIK3C2B, PIK3R5)
9. IRS1 leads to SHC1
10. PI3K (PIK3R3 (LOC100856339), PIK3C2G, PIK3C3, PIK3R4, PIK3CA, PIK3CD, PIK3C2A, PIK3CG, PIK3R1, PIK3CB, PIK3R2, PIK3C2B, PIK3R5) leads to PDK1
11. PDK1 leads to AKT3:AKT2:AKT1 complex
12. AKT3:AKT2:AKT1 complex leads to FOXO3
13. FOXO3 leads to PCK2:SCP2:G6PC1 complex
14. FOXO3 leads to BCL6:BCL2L11:FASLG:BBC3 complex
15. FOXO3 leads to CAT:SOD2 complex
16. FOXO3 leads to CDKN1B
17. PCK2:SCP2:G6PC1 complex leads to Metabolism (dashed line)
18. BCL6:BCL2L11:FASLG:BBC3 complex leads to [Apoptosis] (dashed line)
19. CAT:SOD2 complex leads to Oxidative stress resistance (dashed line)
20. CDKN1B leads to RBL2
21. RBL2 leads to CCNG2
22. CCNG2 inhibits [Cell cycle] (dashed line)
23. SHC1 leads to GRB2:SOS1:SOS2 complex
24. GRB2:SOS1:SOS2 complex leads to RAS (NRAS, HRAS, KRAS)
25. RAS (NRAS, HRAS, KRAS) leads to MAPK1
26. MAPK1 leads to NFKB1:NFKB2 complex
27. CDC42 (LOC403934) leads to MLKL
28. CDC42 (LOC403934) leads to MAP3K1
29. INSR leads to IRS1
30. ATM leads to ABL1
31. ATM leads to TP53
32. ABL1 leads to MAPK9
33. ABL1 leads to TP73
34. TP73 leads to [Apoptosis] (dashed line)
35. TP53 leads to CDKN1A
36. TP53 leads to PMAIP1
37. TP53 leads to BBC3
38. TP53 leads to BCL2L11
39. CDKN1A leads to [DNA damage response] (dashed line)
40. PMAIP1 inhibits BCL2 (PMID 15719025)
41. BCL2 leads to CDKN1B
42. BCL2 inhibits BAK1:BAX complex (PMID 15719025)
43. BAK1:BAX complex leads to [Apoptosis] (dashed line)
44. BBC3 inhibits BCL2 (PMID 15719025)
45. BCL2L11 inhibits BCL2 (PMID 15719025)
46. HMGB1 leads to MAPK1
47. HMGB1 leads to TP53
48. ERBB2 leads to AKT1:AKT2:AKT3 complex
49. AKT1:AKT2:AKT3 complex leads to CDKN1A
50. APC leads to TP53
51. PTEN leads to AKT1:AKT2:AKT3 complex
52. B9D2 (TGFB1) leads to TP53
53. MYC leads to MYC
54. MYC leads to BCL2L11
55. MYC leads to CDKN2A
56. MYC leads to Proliferation (dashed line)
57. CDKN2A inhibits MDM2
58. MDM2 inhibits TP53
59. B9D2 (TGFB1) leads to CDKN1A
60. B9D2 (TGFB1) leads to SMAD3:SMAD4 complex
61. SMAD3:SMAD4 complex inhibits APC
62. CTNNB1 binds TCF-1/LEF (TCF7L2, TCF-1 (TCF7), TCF7L1, LEF1) (PMID 20610534)
63. CTNNB1 leads to CTNNB1 {P} (catalysed by APC:GSK3B complex)
64. TCF-1/LEF (TCF7L2, TCF-1 (TCF7), TCF7L1, LEF1) inhibits (JUN, PLAU, MYC, CCND1, CCND3, CCND2, FOSL1)
65. (JUN, PLAU, MYC, CCND1, CCND3, CCND2, FOSL1) leads to [Cell cycle] (dashed line)
66. LDLR leads to (DVL3, DVL1, DVL2) (dashed line)
67. (DVL3, DVL1, DVL2) leads to FRAT1 (dashed line)
68. (DVL3, DVL1, DVL2) leads to PPP2R5C:PPP2R5E complex (dashed line)
69. (DVL3, DVL1, DVL2) inhibits AXIN1
70. (DVL3, DVL1, DVL2) leads to RAC1:RHOA complex
71. PPP2R5C:PPP2R5E complex inhibits AXIN1
72. AXIN1 <-> APC:GSK3B complex (inhibited by FRAT1)
73. APC:GSK3B complex leads to CDKN1A
74. RAC1:RHOA complex leads to (MAPK10, MAPK9)
75. (MAPK10, MAPK9) leads to [Apoptosis] (dashed line)
76. TCR leads to BCL2L11 (PMID 15719025)
77. TCR leads to BIK (PMID 15719025)
78. BIK inhibits BCL2 (PMID 15719025)
79. BCR leads to BCL2L11 (PMID 15719025)
80. BCR leads to BIK (PMID 15719025)
81. Cytokine receptor leads to BCL2L11 (PMID 15719025)
82. Cytokine receptor leads to BAD (PMID 15719025)
83. BAD inhibits BCL2 (PMID 15719025)

Also drawn, without a connecting line: Frizzled ligands (WNT7A, WNT11, WNT16, WNT7B, WNT2, WNT5B, WNT5A, WNT10A, WNT6, WNT3, WNT1, WNT2B, WNT4, WNT3A, WNT10B)

Genes and proteins (109): WNT7A, AKT1, BAK1, LOC100856339, JUN, PLAU, ABL1, IRS1, MYC, RAC1, CCNG2, PIK3C2G, AKT2, ATM, FOXO3, BCL6, LOC403934, AKT3, CDKN1B, NRAS, PIK3C3, WNT11, PIK3R4, PIK3CA, DVL3, BIK, AXIN1, MAPK1, WNT16, PIK3CD, BCL2, CAT, BAX, PCK2, PIK3C2A, SMAD3, MAPK10, CCND1, SOD2, ERBB2, BCL2L11, TGFB1, PIK3CG, NFKB1, WNT7B, RAC2, MAPK9, MAP3K4, WNT2, PDK1, WNT5B, MDM2, APC, MAP3K1, PPP2R5C, CCND3, HRAS, FASLG, GRB2, KRAS, PIK3R1, SHC1, WNT5A, WNT10A, BBC3, PIK3CB, TCF7L2, TCF7, PMAIP1, BAD, TCF7L1, CCND2, FRAT1, WNT6, CTNNB1, PIK3R2, LDLR, DVL1, SOS1, DVL2, LEF1, WNT3, RAC3, TP73, PPP2R5E, WNT1, SOS2, MAP3K7, FOSL1, NFKB2, WNT2B, MAPK8, HMGB1, WNT4, WNT3A, CDKN1A, GSK3B, SCP2, RHOA, WNT10B, PTEN, PIK3C2B, G6PC1, SMAD4, CDKN2A, PIK3R5, TP53, INSR, RBL2

Linked pathways: Cell cycle; Apoptosis; DNA damage response
Diagram labels: Legend; DNA damage source; Activation; Different Pathway; Origin DNA damage response; Mitochondria; Nucleus
Notes on components:
- GSK3B: MOUSE:KG38 MOUSE
References:
- Lأ¯آ؟آ½أ¯آ؟آ½أژآ©brich M et al. (2007) The impact of a negligent G2/M checkpoint on genomic instability and cancer induction. Nat Rev Cancer. PMID 17943134
- Fan HY et al. (2010) Beta-catenin (CTNNB1) promotes preovulatory follicular development but represses LH-mediated ovulation and luteinization. Mol Endocrinol. PMID 20610534
- Antoni L et al. (2007) CHK2 kinase: cancer susceptibility and cancer therapy - two sides of the same coin? Nat Rev Cancer. PMID 18004398
- Sparmann A et al. (2006) Polycomb silencers control cell fate, development and cancer. Nat Rev Cancer. PMID 17060944
- Sherr CJ et al. (2004) Living with or without cyclins and cyclin-dependent kinases. Genes Dev. PMID 15545627
- Gil J et al. (2006) Regulation of the INK4b-ARF-INK4a tumour suppressor locus: all for one or one for all. Nat Rev Mol Cell Biol. PMID 16921403
- Chargari C et al. (2009) Concurrent hormone and radiation therapy in patients with breast cancer: what is the rationale? Lancet Oncol. PMID 19111245
- Ljungman M et al. (2004) Transcription - guarding the genome by sensing DNA damage. Nat Rev Cancer. PMID 15343279
- Pagano M et al. (2004) Wagging the dogma; tissue-specific cell cycle control in the mouse embryo. Cell. PMID 15339658
- Zhou BB et al. (2004) Targeting the checkpoint kinases: chemosensitization versus chemoprotection. Nat Rev Cancer. PMID 14993903
- Boutros R et al. (2007) CDC25 phosphatases in cancer cells: key players? Good targets? Nat Rev Cancer. PMID 17568790
- Harrison JC et al. (2006) Surviving the breakup: the DNA damage checkpoint. Annu Rev Genet. PMID 16805667
- Cory S et al. (2003) The Bcl-2 family: roles in cell survival and oncogenesis. Oncogene. PMID 14634621
- Vousden KH et al. (2007) p53 in health and disease. Nat Rev Mol Cell Biol. PMID 17380161
- Reshmi SC et al. (2005) Chromosomal instability in oral cancer cells. J Dent Res. PMID 15668327
- Strasser A (2005) The role of BH3-only proteins in the immune system. Nat Rev Immunol. PMID 15719025
- Wang W (2007) Emergence of a DNA-damage response network consisting of Fanconi anaemia and BRCA proteins. Nat Rev Genet. PMID 17768402
- Sengupta S et al. (2005) p53: traffic cop at the crossroads of DNA repair and recombination. Nat Rev Mol Cell Biol. PMID 15688066